L-phenylalanine degradation in Halomonas salipaludis

Class: Amino-acid degradation. Proteins placed by automatic annotation (unreviewed entries).

Sub-pathway: acetoacetate and fumarate from L-phenylalanine
Step 1 of 6: phenylalanine 4-monooxygenase (EC 1.14.16.1). Genes: CK498_23530 (A0A2A2EPI2)
  (6R)-L-erythro-5,6,7,8-tetrahydrobiopterin + L-phenylalanine + O2 = (4aS,6R)-4a-hydroxy-L-erythro-5,6,7,8-tetrahydrobiopterin + L-tyrosine [RHEA:20273]
Step 4 of 6: homogentisate 1,2-dioxygenase (EC 1.13.11.5). Genes: hmgA (CK498_23430, A0A2A2EP19)
  homogentisate + O2 = 4-maleylacetoacetate + H(+) [RHEA:15449]
